Alpha-ribazole biosynthesis in Novosphingobium resinovorum

Class: Nucleoside biosynthesis. Proteins placed by automatic annotation (unreviewed entries).

Sub-pathway: alpha-ribazole from 5,6-dimethylbenzimidazole
Step 1 of 2: nicotinate-nucleotide--dimethylbenzimidazole phosphoribosyltransferase (EC 2.4.2.21). Genes: cobT (BES08_14565, A0A1D8A6V6)
  5,6-dimethylbenzimidazole + nicotinate beta-D-ribonucleotide = alpha-ribazole 5'-phosphate + nicotinate + H(+) [RHEA:11196]
